MapMan bin: RNA processing > RNA surveillance > exosome complex > associated co-factor activities > SUPERKILLER (SKI) regulation complex > component SKI8/VIP3
Species: Chenopodium quinoa
Database: MapMan bin assignment (PLAZA 5.0)
Identifier: 16.4.1.2.6.3
Parent bin: RNA processing > RNA surveillance > exosome complex > associated co-factor activities > SUPERKILLER (SKI) regulation complex

Genes assigned to this bin (2):
- LOC110724434 (WD repeat-containing protein VIP3-like)
- LOC110685481 (WD repeat-containing protein VIP3-like)
